Chromatin organisation > post-translational histone modification > histone methylation > JmjC-domain histone demethylase activities > histone demethylase (PKDM12)
Marchantia polymorpha, MapMan bin assignment (MapMan store resource 538)

Identifier: 12.3.1.4.9
Parent bin: Chromatin organisation > post-translational histone modification > histone methylation > JmjC-domain histone demethylase activities

Genes assigned to this bin (2):
- mapoly0003s0071
- mapoly0036s0149
